Organism: Actinopolyspora lacussalsi subsp. righensis. Proteins placed by automatic annotation (unreviewed entries).

Sub-pathway: glycine from L-threonine
Step 1 of 2: L-threonine 3-dehydrogenase (EC 1.1.1.103). Genes: tdh (SAMN04487904_103454, A0A1I6Z0K1)
  L-threonine + NAD(+) = (2S)-2-amino-3-oxobutanoate + NADH + H(+) [RHEA:13161]
Step 2 of 2: glycine C-acetyltransferase (EC 2.3.1.29). Genes: kbl (SAMN04487904_103455, A0A1I6Z0Q8)
  glycine + acetyl-CoA = (2S)-2-amino-3-oxobutanoate + CoA [RHEA:20736]

Pathway: L-threonine degradation via oxydo-reductase pathway (amino-acid degradation) in Actinopolyspora lacussalsi subsp. righensis.
